Protein biosynthesis > organelle machinery > plastidial ribosome biogenesis > large ribosomal subunit proteome > component bL32c
Lotus japonicus, MapMan bin assignment (MapMan store resource 543)

Identifier: 17.6.2.2.27
Parent bin: Protein biosynthesis > organelle machinery > plastidial ribosome biogenesis > large ribosomal subunit proteome

Genes assigned to this bin (1):
- rpl32 (ribosomal protein L32)
